Predicted complex AKIRIN1-AKIRIN2-ARHGEF18-PSMB9 and others
Organism: Homo sapiens
Complex Portal accession: CPX-24674

Components:
1. PSMB9 (Proteasome subunit beta type-9, UniProt P28065)
2. AKIRIN2 (Akirin-2, UniProt Q53H80)
3. ARHGEF18 (Rho guanine nucleotide exchange factor 18, UniProt Q6ZSZ5)
4. AKIRIN1 (Akirin-1, UniProt Q9H9L7)
5. RNF181 (E3 ubiquitin-protein ligase RNF181, UniProt Q9P0P0)

hu.MAP: huMAP3_10677.1
Evidence: machine learning method evidence used in automatic assertion (ECO:0008004)